Transport of small molecules

Organism: Xenopus tropicalis
Source: Reactome R-XTR-382551; GO: transport (GO:0006810)

Inferred computationally, by protein orthology, from the curated human pathway; names of forms and residue numbers follow that pathway's proteins.

Sub-pathways:
- Lipoprotein metabolism
- Intracellular oxygen transport
- Glycosphingolipid transport
- Iron uptake and transport
- Miscellaneous transport and binding events
- O2/CO2 exchange in erythrocytes
- Ion channel transport
- SLC-mediated transmembrane transport
- Aquaporin-mediated transport
- Mitochondrial calcium ion transport
- ABC-family protein mediated transport

Members (sub-pathways included) (467): 6744, 7343, A0A6I8PNV7, A0A6I8RJM3, A0A6I8T1L6, A0A803J7A5, A0A803J9X5, A0A803JNH1, A0A803JZW7, LOC100490946, LOC100494846, LOC101732476, LOC105947015, LOC116412277, MGC75752, abca1, abca3, abca4, abca5, abcb7, abcc1, abcc10, abcc2, abcc3, abcc4, abcc5, abcd1, abcd2, abcd3, abcf1, abcg1, abcg2, abcg4, aco1, add1, add2, add3, ahcyl2, alb, ankh, ano1, ano10, ano4, ano5, ano6, ano8, ap2a1, ap2b1, ap2m1, apoa1, aqp1, aqp10, aqp11, aqp12a, aqp3, aqp4, aqp5, aqp7, aqp8, aqp9, arf1, arl2, arl2bp, asic1, asic4, atp10a, atp10b, atp10d, atp11a, atp12al, atp13a1, atp13a2, atp13a4, atp1a1, atp1a2, atp1a3, atp1b1, atp1b2, atp1b3, atp2a1, atp2a3, atp2b1, atp2b2, atp2b3, atp2c1, atp2c2, atp4a, atp4b, atp6ap1.2, atp6v0a1, atp6v0a2, atp6v0a4, atp6v0b, atp6v0d1, atp6v0d2, atp6v0e1, atp6v1a, atp6v1b1, atp6v1b2, atp6v1c1, atp6v1c2, atp6v1d, atp6v1e1, atp6v1f, atp6v1g1, atp6v1g3, atp6v1h, atp7a, atp7b, atp8a1, atp8b1, atp8b3, atp8b4, atp9a, atp9b, avpr2, best1, best2, best3, best4, bsg, ca1, ca2, ca4.2, cand1, cat1, cetp, cftr, clca1, clca2, clca4, clcn2, clcn4, clcn5, clcn6, clcn7, cln3, clta, cltc, cp, cptp, cul1, cyb5r2, cyb5r4, cybrd1, cygb, derl1, derl2, dmtn, eif2s1, eif2s2, eif2s3, erlec1, erlin1, fgf19, flvcr1, fthi, fxyd1, fxyd6, gltp, gnb1, gnb3, gnb4, gnb5, gng10, gng12, gng3, gng4, gng7, gngt1, hba1, hbe1.2, hbg1, hdlbp, hephl1, hmox1, hmox2, lcat, ldlr, lipc, lipg, lmf1, lmf2, lpl, magt1, mcoln1, mcu, mcub, micu1, micu2, mip, mrs2, mylip, myo5b, ngb, nipa1, nipa2, nipal1, nipal2, nipal3, nipal4, npc1, npc2, nr1h2, os9, ostm1, oxt, p4hb, pcsk9, pdzd11, pex19, pex3, plekha8, pln, pltp, prkaca, prkar1a, prkar1b, prkar2a, prkar2b, psma1, psma2, psma3, psma4, psma5, psma6, psma7, psmb1, psmb2, psmc1, psmc2, psmc3, psmc4, psmc5, psmc6, psmd1, psmd11, psmd12, psmd13, psmd14, psmd2, psmd3, psmd6, psmd7, psmd8, ptgds, rab11a, rab11fip2, raf1, rhag, rhcg, rnf185, rnf5, rps27a, runx1, scarb1, scnn1a, scnn1b, scnn1d, scnn1g, sel1l, slc10a6, slc11a1, slc11a2, slc12a1, slc12a2, slc12a3, slc12a4, slc12a6, slc13a1, slc13a2, slc13a3, slc13a5, slc14a1, slc15a4, slc16a1, slc16a10, slc17a5, slc17a6, slc17a7, slc17a8, slc1a1, slc1a2, slc1a3, slc1a4, slc1a5, slc1a6, slc1a7, slc20a1, slc20a2, slc22a15, slc22a16, slc22a2, slc22a20, slc22a4, slc22a5, slc22a6, slc22a8, slc24a1, slc24a2, slc24a3, slc24a4, slc24a5, slc25a1, slc25a10, slc25a11, slc25a18, slc25a26, slc25a29, slc25a4, slc25a5, slc26a1, slc26a11, slc26a2, slc26a4, slc26a4l, slc27a4, slc27a6, slc28a1, slc28a3, slc29a1, slc29a2, slc2a1, slc2a10, slc2a11, slc2a12, slc2a13, slc2a2, slc2a3, slc2a4, slc2a5, slc2a6, slc2a8, slc2a9, slc30a1, slc30a10, slc30a5, slc30a8, slc31a1, slc33a1, slc34a3, slc35a1, slc35a3.2, slc35b2, slc35b4, slc35c1, slc35d1, slc35d2, slc36a1, slc36a4, slc38a1, slc38a2, slc38a3, slc38a4, slc38a5, slc39a1, slc39a14, slc39a2, slc39a3, slc39a7, slc39a8, slc3a1, slc3a2, slc40a1, slc41a2, slc43a1, slc43a2, slc44a1, slc44a2, slc44a3, slc44a4, slc44a5, slc45a3, slc46a1, slc47a1, slc4a1, slc4a2, slc4a3, slc4a4, slc4a5, slc4a8, slc4a9, slc5a10, slc5a11, slc5a12, slc5a2, slc5a5, slc5a6, slc5a7, slc5a8, slc60a2, slc66a1, slc6a11, slc6a12, slc6a14.2, slc6a15, slc6a19, slc6a1l, slc6a2, slc6a20, slc6a3, slc6a4, slc6a5, slc6a6, slc6a7, slc6a9, slc7a1, slc7a10, slc7a11, slc7a2, slc7a3, slc7a5, slc7a6, slc7a7, slc7a8, slc7a9, slc8a1, slc8a2, slc8a3, slc9a1, slc9a2, slc9a3, slc9a4, slc9a5, slc9a6, slc9a7, slc9a8, slc9a9, slc9b2, slco1b3, slco2a1, slco2b1, slco4a1, slco4c1, soat1, sri, steap4, stom, stoml3, tcirg1, tpcn2, trpc1, trpc3, trpc4, trpc4ap, trpc5, trpc6, trpm2, trpm3, trpm7, trpm8, trpv1, trpv2, trpv4, trpv5, trpv6, tsc22d3, ttyh1, ttyh2, ttyh3, tusc3, uba52, ubc, vcp, vldlr, wwp1, zdhhc8